Folate transport and metabolism - Bombus bifarius (two-form bumblebee)
KEGG pathway bbif04981
Organism: Bombus bifarius (two-form bumblebee) (Eukaryotes > Animals > Insects > Hymenoptera)
Genes are placed on KEGG's reference pathway by orthology. The organism may not use every step.
Class: Organismal Systems > Digestive system

Genes
- Dhfr (117216519): dihydrofolate reductase [K00287; EC 1.5.1.3]
- pug (117211293): C-1-tetrahydrofolate synthase, cytoplasmic isoform X1 [K00288; EC 1.5.1.5, 3.5.4.9, 6.3.4.3]
- 117215681: homocysteine S-methyltransferase YbgG-like [K00547; EC 2.1.1.10]
- 117215685: homocysteine S-methyltransferase-like [K00547; EC 2.1.1.10]
- Ts (117214198): thymidylate synthase isoform X1 [K00560; EC 2.1.1.45]
- Shmt (117214531): serine hydroxymethyltransferase, cytosolic [K00600; EC 2.1.2.1]
- Fpgs1 (117205928): folylpolyglutamate synthase, mitochondrial isoform X1 [K01930; EC 6.3.2.17]
- Mthfs (117208752): 5-formyltetrahydrofolate cyclo-ligase [K01934; EC 6.3.3.2]
- MRP (117216849): multidrug resistance-associated protein 1 isoform X1 [K05665; EC 7.6.2.3]
- 117209920: multidrug resistance-associated protein 4-like isoform X1 [K05673]
- E23 (117212564): ATP-binding cassette, subfamily G (WHITE), member 2 [K05681]
- 117210060: MFS transporter, PCFT/HCP family, solute carrier family 46 (folate transporter), member 1 [K14613]
- 117210096: methylenetetrahydrofolate reductase [K25004; EC 1.5.1.53]
